Organism: Pelagibaculum spongiae. Proteins placed by automatic annotation (unreviewed entries).

Sub-pathway: GMP from XMP (L-Gln route)
Step 1 of 1: GMP synthase (glutamine-hydrolyzing) (EC 6.3.5.2). Genes: guaA (DC094_04765, A0A2V1H1E1)
  XMP + L-glutamine + ATP + H2O = GMP + L-glutamate + AMP + diphosphate + 2 H(+) [RHEA:11680]

Pathway: GMP biosynthesis (purine metabolism) in Pelagibaculum spongiae.
